L-methionine biosynthesis via de novo pathway in Pseudidiomarina woesei

Class: Amino-acid biosynthesis. Proteins placed by automatic annotation (unreviewed entries).

Sub-pathway: L-homoserine from L-aspartate
Step 1 of 3: aspartate kinase (EC 2.7.2.4); homoserine dehydrogenase (EC 1.1.1.3). Genes: Ga0061064_1405 (A0A0K6H5U7)
  L-aspartate + ATP = 4-phospho-L-aspartate + ADP [RHEA:23776]
  L-homoserine + NAD(+) = L-aspartate 4-semialdehyde + NADH + H(+) [RHEA:15757]
  L-homoserine + NADP(+) = L-aspartate 4-semialdehyde + NADPH + H(+) [RHEA:15761]
Step 2 of 3: aspartate-semialdehyde dehydrogenase (EC 1.2.1.11). Genes: asd (Ga0061064_0684, A0A0K6GYF6)
  L-aspartate 4-semialdehyde + phosphate + NADP(+) = 4-phospho-L-aspartate + NADPH + H(+) [RHEA:24284]
Step 3 of 3: homoserine dehydrogenase (EC 1.1.1.3). Genes: Ga0061064_1302 (A0A0K6H4C1)
  L-homoserine + NAD(+) = L-aspartate 4-semialdehyde + NADH + H(+) [RHEA:15757]
  L-homoserine + NADP(+) = L-aspartate 4-semialdehyde + NADPH + H(+) [RHEA:15761]
